Chromatin organisation > nucleosome remodeling > SWR1 chromatin remodeling complex > ATPase component PIE1
Lupinus albus, MapMan bin assignment (PLAZA 5.0)

Identifier: 12.4.4.1
Parent bin: Chromatin organisation > nucleosome remodeling > SWR1 chromatin remodeling complex

Genes assigned to this bin (1):
- Lalb_Chr21g0316431
